Organism: Marinithermofilum abyssi. Proteins placed by automatic annotation (unreviewed entries).

Sub-pathway: 7,8-diaminononanoate from 8-amino-7-oxononanoate (SAM route)
Step 1 of 1: adenosylmethionine--8-amino-7-oxononanoate transaminase (EC 2.6.1.62). Genes: bioA (GCM10011571_00350, A0A8J2VFL0)
  (8S)-8-amino-7-oxononanoate + S-adenosyl-L-methionine = S-adenosyl-4-methylsulfanyl-2-oxobutanoate + (7R,8S)-7,8-diammoniononanoate [RHEA:16861]

Sub-pathway: biotin from 7,8-diaminononanoate
Step 1 of 2: dethiobiotin synthase (EC 6.3.3.3). Genes: bioD (GCM10011571_00340, A0A8J2VFB5)
  (7R,8S)-7,8-diammoniononanoate + CO2 + ATP = (4R,5S)-dethiobiotin + ADP + phosphate + 3 H(+) [RHEA:15805]
  (7R,8S)-8-amino-7-(carboxyamino)nonanoate + ATP = (4R,5S)-dethiobiotin + ADP + phosphate + H(+) [RHEA:63684]
Step 2 of 2: biotin synthase (EC 2.8.1.6). Genes: bioB (GCM10011571_00330, A0A8J2VFP2)
  (4R,5S)-dethiobiotin + (sulfur carrier)-SH + 2 reduced [2Fe-2S]-[ferredoxin] + 2 S-adenosyl-L-methionine = (sulfur carrier)-H + biotin + 2 5'-deoxyadenosine + 2 L-methionine + 2 oxidized [2Fe-2S]-[ferredoxin] [RHEA:22060]

Not placed at a step:
Member: malonyl-[acyl-carrier protein] O-methyltransferase (EC 2.1.1.197). Genes: bioC (GCM10011571_00300, A0A8J2YA02)
  malonyl-[ACP] + S-adenosyl-L-methionine = malonyl-[ACP] methyl ester + S-adenosyl-L-homocysteine [RHEA:17105]
Member: 8-amino-7-oxononanoate synthase (EC 2.3.1.47). Genes: kbl (GCM10011571_28610, A0A8J2VCA7), bioF (GCM10011571_00320, A0A8J2YCN9)
  6-carboxyhexanoyl-[ACP] + L-alanine + H(+) = (8S)-8-amino-7-oxononanoate + holo-[ACP] + CO2 [RHEA:42288]

Pathway: biotin biosynthesis (cofactor biosynthesis) in Marinithermofilum abyssi.
